Organism: Halonotius roseus. Proteins placed by automatic annotation (unreviewed entries).

Sub-pathway: chorismate from D-erythrose 4-phosphate and phosphoenolpyruvate
Step 3 of 7: 3-dehydroquinate dehydratase (EC 4.2.1.10). Genes: aroD (EWF95_07430, A0A544QN18)
  3-dehydroquinate = 3-dehydroshikimate + H2O [RHEA:21096]
Step 4 of 7: shikimate dehydrogenase (NADP(+)) (EC 1.1.1.25). Genes: aroE (EWF95_04125, A0A544QRR4)
  shikimate + NADP(+) = 3-dehydroshikimate + NADPH + H(+) [RHEA:17737]
Step 5 of 7: shikimate kinase (EC 2.7.1.71). Genes: aroK (EWF95_04065, A0A544QRP2)
  shikimate + ATP = 3-phosphoshikimate + ADP + H(+) [RHEA:13121]
Step 6 of 7: 3-phosphoshikimate 1-carboxyvinyltransferase (EC 2.5.1.19). Genes: aroA (EWF95_12925, A0A544QL20)
  3-phosphoshikimate + phosphoenolpyruvate = 5-O-(1-carboxyvinyl)-3-phosphoshikimate + phosphate [RHEA:21256]
Step 7 of 7: chorismate synthase (EC 4.2.3.5). Genes: aroC (EWF95_12935, A0A544QKZ2)
  5-O-(1-carboxyvinyl)-3-phosphoshikimate = chorismate + phosphate [RHEA:21020]

Pathway: chorismate biosynthesis (metabolic intermediate biosynthesis) in Halonotius roseus.
